C5-Branched dibasic acid metabolism - Halanaerobium praevalens
KEGG pathway hpk00660
Organism: Halanaerobium praevalens (Prokaryotes > Bacteria > Clostridia > Halanaerobium)
Derived from the reference map by orthology, which does not show that the pathway is active here.
Class: Metabolism > Carbohydrate metabolism

[Reactions]
* L-threo-3-Methylaspartate <=> L-Glutamate (R00262, EC 5.4.99.1). Catalysed by methylaspartate mutase sigma subunit: Hprae_1853; methylaspartate mutase epsilon subunit: Hprae_1851.
* L-threo-3-Methylaspartate => Mesaconate. L-threo-3-Methylaspartate <=> Mesaconate + Ammonia (R03696, EC 4.3.1.2). Catalysed by methylaspartate ammonia-lyase: Hprae_1850.
